XMP biosynthesis via de novo pathway in Streptomyces triticagri

Class: Purine metabolism. Proteins placed by automatic annotation (unreviewed entries).

Sub-pathway: XMP from IMP
Step 1 of 1: IMP dehydrogenase (EC 1.1.1.205). Genes: guaB (DY218_04935, A0A372M9H9)
  IMP + NAD(+) + H2O = XMP + NADH + H(+) [RHEA:11708]
